Organism: Aegilops tauschii
Source: MapMan bin assignment (PLAZA 5.0)

Genes assigned to this bin (1):
- AET5Gv20905600

MapMan bin: Protein modification > phosphorylation > protein kinase (TLK)
Identifier: 18.4.20
Parent bin: Protein modification > phosphorylation
